Mitotic G2-G2/M phases

Organism: Mus musculus
Source: Reactome R-MMU-453274

Inferred computationally, by protein orthology, from the curated human pathway; names of forms and residue numbers follow that pathway's proteins.

References, PMID: 11719058, 25128564, 23141205

Parent pathway: Cell Cycle, Mitotic
Contains the pathways:
- G2 Phase (followed by: G2/M Transition)
- G2/M Transition

Genes (sub-pathways included) (164): Actr1a, Adrm1, Ajuba, Akap9, Alms1, Aurka, Bora, Ccna1, Ccna2, Ccnb1, Ccnb2, Ccnh, Ccp110, Cdc25a, Cdc25b, Cdc25c, Cdk1, Cdk11b, Cdk2, Cdk5rap2, Cdk7, Cdkn1a, Cep131, Cep135, Cep152, Cep164, Cep192, Cep250, Cep290, Cep41, Cep43, Cep57, Cep63, Cep70, Cep72, Cep76, Cep78, Cetn2, Ckap5, Clasp1, Cpap, Csnk1d, Csnk1e, Cul1, Dctn1, Dctn2, Dctn3, Dync1h1, Dync1i2, Dynll1, E2f1, E2f3, Fbxl7, Fbxw11, Fkbpl, Foxm1, Fzr1, Gtse1, Haus1, Haus2, Haus3, Haus4, Haus5, Haus6, Haus7, Haus8, Hjurp, Hmmr, Hsp90aa1, Hsp90ab1, Lcmt1, Mapre1, Mis18bp1, Mnat1, Mzt1, Mzt2, Nde1, Nedd1, Nek2, Ninl, Nme7, Obi1, Odf2, Ofd1, Optn, Pafah1b1, Pcm1, Pcnt, Phlda1, Pkmyt1, Plk1, Plk4, Ppme1, Ppp1cb, Ppp1r12a, Ppp1r12b, Ppp2ca, Ppp2cb, Ppp2r1a, Ppp2r1b, Ppp2r2a, Ppp2r3d, Prkaca, Prkar2b, Psma1, Psma2, Psma3, Psma4, Psma5, Psma6, Psma7, Psmb1, Psmb2, Psmb3, Psmb4, Psmb5, Psmb6, Psmb7, Psmc1, Psmc2, Psmc3, Psmc4, Psmc5, Psmc6, Psmd1, Psmd11, Psmd12, Psmd13, Psmd14, Psmd2, Psmd3, Psmd6, Psmd7, Psmd8, Rab8a, Rbx1, Rps27a, Sdccag8, Sfi1, Sgo1, Skp1, Ssna1, Ticrr, Tpx2, Trp53, Tuba1a, Tuba4a, Tubb4a, Tubb4b, Tubb5, Tubg1, Tubg2, Tubgcp2, Tubgcp3, Tubgcp4, Tubgcp5, Tubgcp6, Uba52, Ubb, Ubc, Wee1, Xpo1, Ywhae, Ywhag